Phospholipid metabolism in Promineifilum breve (SeqCode)

Class: Lipid metabolism. Proteins placed by automatic annotation (unreviewed entries).

Member: acyl phosphate:glycerol-3-phosphate acyltransferase (EC 2.3.1.275). Genes: plsY (CFX0092_A1413, A0A160T074), plsY (CFX0092_A3005, A0A161KB17)
  an acyl phosphate + sn-glycerol 3-phosphate = a 1-acyl-sn-glycero-3-phosphate + phosphate [RHEA:34075]
Member: phosphate acyltransferase (EC 2.3.1.274). Genes: plsX (CFX0092_A1427, A0A160T3S7)
  a fatty acyl-[ACP] + phosphate = an acyl phosphate + holo-[ACP] [RHEA:42292]
